Path2Models BMID000000141115: Drug metabolism - other enzymes
Organism: Brugia malayi
12 reactions and 11 genes.
The model assigns no subsystems; reactions are grouped by the KEGG pathway of their KEGG reaction, so a group may be only a fragment of its pathway. Arrows are two-way because the pipeline did not curate directions.

1. inosine triphosphate pyrophosphatase, EC 3.6.1.19
   H2O + 6-Thioinosine-5'-triphosphate <-> H(+) + diphosphate(3-) + 6-Thioinosine 5'-monophosphate  (intracellular)
   Genes: Bma-hap-1
   KEGG R08243

2. 6-thioinosine 5'-monophosphate:diphosphate phospho-D-ribosyltransferase, EC 2.4.2.8
   purine-6-thiol + 5-phosphoribosyl diphosphate <-> diphosphate(3-) + 6-Thioinosine 5'-monophosphate  (intracellular)
   Genes: Bma-hprt-1
   KEGG R08237

3. 6-thioinosine 5'-monophosphate:NAD+ oxidoreductase, EC 1.1.1.205
   H2O + NAD(+) + 6-Thioinosine 5'-monophosphate <-> H(+) + NADH(2-) + 6-Thioxanthine 5'-monophosphate  (intracellular)
   Genes: Bm5924
   KEGG R08240

4. 6-thioxanthine 5'-monophosphate:L-glutamine amido-ligase (AMP-forming), EC 6.3.5.2
   H2O + ATP + L-glutamine zwitterion + 6-Thioxanthine 5'-monophosphate <-> 2 H(+) + diphosphate(3-) + AMP + L-glutamate + 6-Thioguanosine monophosphate  (intracellular)
   Genes: Bma-gmps-1
   KEGG R08244

5. 6-thioguanosine monophosphate:diphosphate phospho-D-ribosyltransferase, EC 2.4.2.8
   diphosphate(3-) + 6-Thioguanosine monophosphate <-> Thioguanine + 5-phosphoribosyl diphosphate  (intracellular)
   Genes: Bma-hprt-1
   KEGG R08245

6. 6-methylthiopurine 5'-monophosphate ribonucleotide:diphosphate phospho-D-ribosyltransferase, EC 2.4.2.8
   6-methylthiopurine + 5-phosphoribosyl diphosphate <-> diphosphate(3-) + 6-Methylthioinosine-5'-monophosphate  (intracellular)
   Genes: Bma-hprt-1
   KEGG R08238

7. 5-fluorouridine monophosphate:diphosphate phospho-alpha-D-ribosyl-transferase, EC 2.4.2.10, 2.4.2.9
   5-phosphoribosyl diphosphate + 5-FU <-> diphosphate(3-) + 5-Fluorouridine monophosphate  (intracellular)
   Genes: Bm5636
   KEGG R08231

8. ATP:5-fluorouridine 5'-phosphotransferase, EC 2.7.1.48
   ATP + 5-fluorouridine <-> ADP + 5-Fluorouridine monophosphate  (intracellular)
   Genes: Bm1677 or Bm3445
   KEGG R08232

9. 5-fluorouridine:phosphate alpha-D-ribosyltransferase, EC 2.4.2.3
   5-fluorouridine + phosphate <-> alpha-D-ribose 1-phosphate(2-) + 5-FU  (intracellular)
   Genes: Bma-upp-1
   KEGG R08229

10. 5'-deoxy-5-fluorocytidine aminohydrolase, EC 3.5.4.5
   H(+) + H2O + 5'-Deoxy-5-fluorocytidine <-> NH4(+) + 5'-Deoxy-5-fluorouridine  (intracellular)
   Genes: Bm8594
   KEGG R08221

11. R08259, EC 2.4.1.17
   H(+) + UDP + SN-38G <-> SN-38 + UDP-alpha-D-glucuronate(3-)  (intracellular)
   Genes: Bm17378
   KEGG R08259

12. SN38 glucuronide glucuronosohydrolase, EC 3.2.1.31
   H2O + SN-38G <-> D-glucopyranuronate + SN-38  (intracellular)
   Genes: Bm7253
   KEGG R08260

Genes: Bma-hprt-1, Bma-gmps-1, Bma-hap-1, Bma-upp-1, Bm5636, Bm1677, Bm3445, Bm5924, Bm8594, Bm17378, Bm7253